Chromatin organisation > nucleosome remodeling > ISWI chromatin remodeling complexes > ISWI-CDM complex
Zea mays, MapMan bin assignment (PLAZA 5.0)

Identifier: 12.4.2.2
Parent bin: Chromatin organisation > nucleosome remodeling > ISWI chromatin remodeling complexes
Child terms with annotated genes: Chromatin organisation > nucleosome remodeling > ISWI chromatin remodeling complexes > ISWI-CDM complex > component DDP (3); Chromatin organisation > nucleosome remodeling > ISWI chromatin remodeling complexes > ISWI-CDM complex > component MSI3 (1)

Chromatin organisation > nucleosome remodeling > ISWI chromatin remodeling complexes > ISWI-CDM complex > component DDP (3):
- LOC103647086 (DDT domain-containing protein PTM)
- LOC103640745 (DDT domain-containing protein PTM)
- LOC103633535 (uncharacterized LOC103633535)

Chromatin organisation > nucleosome remodeling > ISWI chromatin remodeling complexes > ISWI-CDM complex > component MSI3 (1):
LOC542084
